Organism: Fragaria vesca
Source: MapMan bin assignment (PLAZA 5.0)

Genes assigned to this bin (3):
- FvH4_7g33450
- FvH4_6g07840
- FvH4_4g20700

MapMan bin: Chromatin organisation > post-translational histone modification > histone lysine methylation > histone methylation reader activities > histone H3K9 methylation reader (AGDP1)
Identifier: 12.3.3.9.1
Parent bin: Chromatin organisation > post-translational histone modification > histone lysine methylation > histone methylation reader activities
